Transport in Saccharibacter floricola DSM 15669
Subsystem of EMBL GEMs Saccharibacter floricola DSM 15669, a genome-scale metabolic model of Saccharibacter floricola DSM 15669. It holds 39 reactions and 24 genes.
The model file names no subsystems; reactions are grouped by the subsystem or pathway that their identifiers have in BiGG, VMH, KEGG or MetaCyc, so a group may be only a fragment of its pathway.

reaction | equation | compartment | EC | gene rule | PMID
4HTHRtex: 4-hydroxy-L-threonine transport | 4-Hydroxy-L-threonine [extracellular space] <-> 4-Hydroxy-L-threonine [periplasm] | several | - | WP_018979921.1 | -
ABTt_1: L arabinitol transport via passive diffusion | L Arabinitol [extracellular space] <-> L Arabinitol [cytosol] | several | - | - | -
ADNt2: Adenosine transport in via proton symport | Adenosine [extracellular space] + H+ [extracellular space] -> Adenosine [cytosol] + H+ [cytosol] | several | - | WP_018980778.1 | -
AGMPTRCtpp: Agmatine/putrescine antiporter (periplasm) | Putrescine [cytosol] + Agmatine [periplasm] <-> Agmatine [cytosol] + Putrescine [periplasm] | several | - | WP_018980823.1 or WP_051081319.1 | -
ARBt2r: L-arabinose transport via proton symport | L-Arabinose [extracellular space] + H+ [extracellular space] <-> L-Arabinose [cytosol] + H+ [cytosol] | several | - | WP_018980104.1 | -
BALAt2r: Beta Alanine transport in via proton symport | Beta-Alanine [extracellular space] + H+ [extracellular space] -> Beta-Alanine [cytosol] + H+ [cytosol] | several | - | WP_018980043.1 or WP_051081319.1 | -
CAt4: Calcium transport inout via proton antiporter | Calcium [cytosol] + H+ [extracellular space] <-> H+ [cytosol] + Calcium [extracellular space] | several | - | - | -
CD2t4: Cadminum transport out via antiport | Cadmium [cytosol] + H+ [extracellular space] + Potassium [extracellular space] -> H+ [cytosol] + Potassium [cytosol] + Cadmium [extracellular space] | several | - | WP_018979970.1 | -
CITRt2r: Citrulline reversible transport via proton symport | H+ [extracellular space] + L-Citrulline [extracellular space] <-> L-Citrulline [cytosol] + H+ [cytosol] | several | - | - | -
CSNt2: Cytosine transport in via proton symport | Cytosine [extracellular space] + H+ [extracellular space] -> Cytosine [cytosol] + H+ [cytosol] | several | - | WP_018980778.1 | -
Cut1: Copper export via ATPase | ATP [cytosol] + Cu2+ [cytosol] + H2O [cytosol] -> ADP [cytosol] + H+ [cytosol] + Phosphate [cytosol] + Cu2+ [extracellular space] | several | 3.6.3.4 | WP_018980655.1 | -
DACTt3: Diacetyl transport out via proton antiport | H+ [extracellular space] + Diacetyl [cytosol] -> H+ [cytosol] + Diacetyl [extracellular space] | several | - | - | -
DDCAt2pp: Dodecanoate transport via proton symport | Dodecanoate (n-C12:0) [periplasm] + H+ [periplasm] -> Dodecanoate (n-C12:0) [cytosol] + H+ [cytosol] | several | - | - | -
DSERt2: D-serine transport via proton symport | H+ [extracellular space] + D-Serine [extracellular space] <-> H+ [cytosol] + D-Serine [cytosol] | several | - | - | -
DXYLUDtex: 1-deoxy-d-xyluose transport | 1-deoxy-D-xylulose [extracellular space] <-> 1-deoxy-D-xylulose [periplasm] | several | - | WP_018979921.1 | -
FE2abc: Iron (II) transport via ABC system | ATP [cytosol] + H2O [cytosol] + Fe2+ [extracellular space] -> ADP [cytosol] + Fe2+ [cytosol] + H+ [cytosol] + Phosphate [cytosol] | several | - | WP_018979169.1 | -
GALt2: D galactose transport in via proton symport | D-Galactose [extracellular space] + H+ [extracellular space] -> D-Galactose [cytosol] + H+ [cytosol] | several | - | WP_018980104.1 | -
GLUabc: L-glutamate transport via ABC system | ATP [cytosol] + H2O [cytosol] + L-Glutamate [extracellular space] -> ADP [cytosol] + L-Glutamate [cytosol] + H+ [cytosol] + Phosphate [cytosol] | several | 3.6.3.21 | WP_018979996.1 and WP_040920830.1 | -
GULNLtex: L-gulonate transport | L-gulonate [extracellular space] <-> L-gulonate [periplasm] | several | - | WP_018979921.1 | -
H2CO3TP | Carbonic acid [extracellular space] <-> Carbonic acid [cytosol] | several | - | - | -
HDCAt2pp: Hexadecanoate transport via proton symport | H+ [periplasm] + Hexadecanoate (n-C16:0) [periplasm] -> H+ [cytosol] + Hexadecanoate (n-C16:0) [cytosol] | several | - | - | -
ID3ACALDt: Indoleacetaldehyde transport  extracellular | Indole 3 acetaldehyde [cytosol] <-> Indole 3 acetaldehyde [extracellular space] | several | - | - | -
INSt2: Inosine transport in via proton symport | H+ [extracellular space] + Inosine [extracellular space] -> H+ [cytosol] + Inosine [cytosol] | several | - | WP_018980778.1 | -
METabc: L-methionine transport via ABC system | ATP [cytosol] + H2O [cytosol] + L-Methionine [extracellular space] -> ADP [cytosol] + H+ [cytosol] + L-Methionine [cytosol] + Phosphate [cytosol] | several | - | WP_018980541.1 and WP_018980542.1 and WP_018980543.1 | -
MGt5: Magnesium transport in/out via permease (no H+) | Magnesium [extracellular space] -> Magnesium [cytosol] | several | - | WP_018979904.1 | -
MNt2: Manganese transport in via proton symport | H+ [extracellular space] + Mn2+ [extracellular space] -> H+ [cytosol] + Mn2+ [cytosol] | several | - | WP_018979807.1 | -
NAt3_2: Sodium proton antiporter (H:NA is 2) | Sodium [cytosol] + 2 H+ [extracellular space] -> 2 H+ [cytosol] + Sodium [extracellular space] | several | - | WP_018979863.1 | -
NIabc: Nickel transport via ABC system | ATP [cytosol] + H2O [cytosol] + Nickel [extracellular space] -> ADP [cytosol] + H+ [cytosol] + Nickel [cytosol] + Phosphate [cytosol] | several | 3.6.3.24 | WP_018980127.1 | -
NO2t3: Nitrite transport out via proton antiport | Nitrite [cytosol] + H+ [extracellular space] -> H+ [cytosol] + Nitrite [extracellular space] | several | - | - | -
OCDCAt2pp: Octadecanoate transport via proton symport | H+ [periplasm] + Octadecanoate (n-C18:0) [periplasm] -> H+ [cytosol] + Octadecanoate (n-C18:0) [cytosol] | several | - | - | -
PACt2r | H+ [extracellular space] + Phenylacetic acid [extracellular space] <-> H+ [cytosol] + Phenylacetic acid [cytosol] | several | - | - | -
PDIMAT: Pdima translocase | Phthiocerol dimycocerosate A (Mtb) [cytosol] -> Phthiocerol dimycocerosate A (Mtb) [extracellular space] | several | - | - | -
PIabc: Phosphate transport via ABC system | ATP [cytosol] + H2O [cytosol] + Phosphate [extracellular space] -> ADP [cytosol] + H+ [cytosol] + 2 Phosphate [cytosol] | several | 3.6.3.27 | WP_018979788.1 and WP_018980717.1 and WP_018980718.1 and WP_018980719.1 | -
PIt7: Phosphate transport in/out via three Na+ symporter | 3 Sodium [extracellular space] + Phosphate [extracellular space] -> 3 Sodium [cytosol] + Phosphate [cytosol] | several | - | - | -
QUINtex | Quinate [extracellular space] <-> Quinate [periplasm] | several | - | WP_018980067.1 | -
SO4t2: Sulfate transport in via proton symport | H+ [extracellular space] + Sulfate [extracellular space] -> H+ [cytosol] + Sulfate [cytosol] | several | - | WP_018980094.1 | -
St: Sulfur diffusion | Sulfur [extracellular space] <-> Sulfur [cytosol] | several | - | none (spontaneous) | -
CITt15: Citrate transport in via Zn complex | Citrate [extracellular space] + H+ [extracellular space] + Zinc [extracellular space] -> Citrate [cytosol] + H+ [cytosol] + Zinc [cytosol] | several | - | - | -
ZN2t4: Zinc transport out via antiport | Zinc [cytosol] + H+ [extracellular space] + Potassium [extracellular space] -> H+ [cytosol] + Potassium [cytosol] + Zinc [extracellular space] | several | - | WP_018979970.1 | -